UTP and CTP de novo biosynthesis

Organism: Malus domestica
Source: MdomesticaCyc enzyme list, placed on PMN pathways by enzyme name (computationally predicted pathway/genome database)

Identifier: PWY-7176
Pathway class: Pyrimidine Ribonucleotide De Novo Biosynthesis
Part of: superpathway of pyrimidine deoxyribonucleotides de novo biosynthesis; superpathway of pyrimidine ribonucleosides salvage; superpathway of pyrimidine ribonucleotides de novo biosynthesis; superpathway of pyrimidine nucleobases salvage
Linked pathways: UMP -> pyrimidine nucleobases salvage I -> UMP biosynthesis I; CTP -> pyrimidine deoxyribonucleotides de novo biosynthesis I
Evidence in the reference record: experimental

Summary (from the reference record of this pathway):
General Background Pyrimidine and purine nucleotides are found in all living organisms. They are essential components of nucleic acids, and play a crucial role in growth, development and reproduction, as well as in a large number of essential metabolic progressions such as interconversions from sugars to polysaccharides, glycoproteins and phospholipids [PMID 9576794, 12369616, 16024685, 16669783]. The de novo pyrimidine nucleotide biosynthetic pathway (see UMP biosynthesis I) converts hydrogencarbonate, L-glutamine, L-aspartate and 5-phospho-α-D-ribose 1-diphosphate (PRPP) to UMP (UMP). This pathway appears to be one of the most ancient biochemical pathways as it is evolutionary conserved in all species. UMP is subsequently converted to other pyrimidines, as described in this pathway. About This Pathway The de novo biosynthesis of pyrimidine nucleotides starts with UMP, and proceeds via UDP to UTP. CTP is only formed de novo by deamination of UTP. The first enzyme of the pathway, UMP kinase, catalyzes the phosphorylation of UMP to form UDP. The eukaryotic enzyme also catalyzes the phosphorylation of CMP to CDP, and was thus named UMP/CMP kinase [PMID 15604701]. The next enzyme in the pathway, nucleoside diphosphate kinase (NDK), catalyzes a reaction in which the terminal phosphate of a nucleoside-triphosphate is transferred to a nucleoside-diphosphate - in this case, the transfer of a phosphate from the purine ATP to the pyrimidine UDP, forming UTP. The enzyme has a broad substrate specificity, and is involved in the biosynthesis of several nucleoside-triphosphates, including formation of CTP from CDP. In the plant Arabidopsis thaliana the enzyme is encoded by a small gene family and has been demonstrated to mediate polar auxin transport [PMID 15927941] and interact with other proteins conferring stress tolerance [PMID 12506203]. Interconversion between thymidine and cytidine nucleotides is made possible by the glutamine (or ammonia)-dependent enzyme CTP synthase.

Steps:
1. ATP + UMP => ADP + UDP (EC 2.7.4.22, 2.7.4.14; RXN-12002)
   enzyme: UMP kinase, encoded by MD02G1244500, MD04G1062600, MD07G1087100, MD07G1256100, MD09G1078000, MD12G1097200, MD14G1094100, MD15G1338200, MD00G1104800, MD01G1011700
2. ATP + UDP => ADP + UTP (EC 2.7.4.6; UDPKIN-RXN)
   no enzyme is linked to this step in the database
3. ATP + UTP + L-glutamine + H2O => 2 H+ + ADP + phosphate + CTP + L-glutamate (EC 6.3.4.2; CTPSYN-RXN)
   enzyme: CTP synthetase, encoded by MD03G1297300, MD10G1220500, MD10G1221000, MD11G1317100, MD13G1111200, MD00G1085100

Genes (16): MD02G1244500, MD04G1062600, MD07G1087100, MD07G1256100, MD09G1078000, MD12G1097200, MD14G1094100, MD15G1338200, MD00G1104800, MD01G1011700, MD03G1297300, MD10G1220500, MD10G1221000, MD11G1317100, MD13G1111200, MD00G1085100
